XMP biosynthesis via de novo pathway in Spirobacillus cienkowskii

Class: Purine metabolism. Proteins placed by automatic annotation (unreviewed entries).

Sub-pathway: XMP from IMP
Step 1 of 1: IMP dehydrogenase (EC 1.1.1.205). Genes: guaB (DCC88_11510, A0A369KQN2)
  IMP + NAD(+) + H2O = XMP + NADH + H(+) [RHEA:11708]
